Organism: Avibacterium volantium. Proteins placed by automatic annotation (unreviewed entries).

Sub-pathway: 2-hydroxy-3-oxobutyl phosphate from D-ribulose 5-phosphate
Step 1 of 1: 3,4-dihydroxy-2-butanone-4-phosphate synthase (EC 4.1.99.12). Genes: ribB (NCTC3438_00518, A0A3S4GWY0)
  D-ribulose 5-phosphate = (2S)-2-hydroxy-3-oxobutyl phosphate + formate + H(+) [RHEA:18457]

Sub-pathway: 5-amino-6-(D-ribitylamino)uracil from GTP
Step 1 of 4: GTP cyclohydrolase II (EC 3.5.4.25). Genes: ribA (NCTC3438_01591, A0A3S4HJY6)
  GTP + 4 H2O = 2,5-diamino-6-hydroxy-4-(5-phosphoribosylamino)-pyrimidine + formate + 2 phosphate + 3 H(+) [RHEA:23704]
Step 2 of 4: diaminohydroxyphosphoribosylaminopyrimidine deaminase (EC 3.5.4.26); 5-amino-6-(5-phosphoribosylamino)uracil reductase (EC 1.1.1.193). Genes: ribD (NCTC3438_01706, A0A447SSE2)
  2,5-diamino-6-hydroxy-4-(5-phosphoribosylamino)-pyrimidine + H2O + H(+) = 5-amino-6-(5-phospho-D-ribosylamino)uracil + NH4(+) [RHEA:21868]
  5-amino-6-(5-phospho-D-ribitylamino)uracil + NADP(+) = 5-amino-6-(5-phospho-D-ribosylamino)uracil + NADPH + H(+) [RHEA:17845]

Sub-pathway: riboflavin from 2-hydroxy-3-oxobutyl phosphate and 5-amino-6-(D-ribitylamino)uracil
Step 1 of 2: 6,7-dimethyl-8-ribityllumazine synthase (EC 2.5.1.78). Genes: ribH (NCTC3438_01286, A0A3S4KXA4)
  (2S)-2-hydroxy-3-oxobutyl phosphate + 5-amino-6-(D-ribitylamino)uracil = 6,7-dimethyl-8-(1-D-ribityl)lumazine + phosphate + 2 H2O + H(+) [RHEA:26152]

Pathway: riboflavin biosynthesis (cofactor biosynthesis) in Avibacterium volantium.
